Organism: Aphanothece hegewaldii CCALA 016. Proteins placed by automatic annotation (unreviewed entries).

Sub-pathway: 2-oxobutanoate from pyruvate
Step 1 of 3: (R)-citramalate synthase (EC 2.3.3.21). Genes: cimA (C7H19_11360, A0A2T1LY36)
  pyruvate + acetyl-CoA + H2O = (3R)-citramalate + CoA + H(+) [RHEA:19045]

Sub-pathway: L-isoleucine from 2-oxobutanoate
Step 1 of 4: acetolactate synthase (EC 2.2.1.6). Genes: C7H19_09175 (A0A2T1LZ80), ilvB (C7H19_07860, A0A2T1LZW7)
  2 pyruvate + H(+) = (2S)-2-acetolactate + CO2 [RHEA:25249]
Step 2 of 4: ketol-acid reductoisomerase (NADP(+)) (EC 1.1.1.86); ketol-acid reductoisomerase [NAD(P)(+)] (EC 1.1.1.383). Genes: ilvC (C7H19_08295, A0A2T1LZW1)
  (2R)-2,3-dihydroxy-3-methylbutanoate + NADP(+) = (2S)-2-acetolactate + NADPH + H(+) [RHEA:22068]
  (2R,3R)-2,3-dihydroxy-3-methylpentanoate + NADP(+) = (S)-2-ethyl-2-hydroxy-3-oxobutanoate + NADPH + H(+) [RHEA:13493]
Step 3 of 4: dihydroxy-acid dehydratase (EC 4.2.1.9). Genes: ilvD (C7H19_04565, A0A2T1M244)
  (2R,3R)-2,3-dihydroxy-3-methylpentanoate = (S)-3-methyl-2-oxopentanoate + H2O [RHEA:27694]
  (2R)-2,3-dihydroxy-3-methylbutanoate = 3-methyl-2-oxobutanoate + H2O [RHEA:24809]
Step 4 of 4: branched-chain-amino-acid transaminase (EC 2.6.1.42). Genes: ilvE (C7H19_06770, A0A2T1M0H1)
  L-leucine + 2-oxoglutarate = 4-methyl-2-oxopentanoate + L-glutamate [RHEA:18321]
  L-valine + 2-oxoglutarate = 3-methyl-2-oxobutanoate + L-glutamate [RHEA:24813]
  L-isoleucine + 2-oxoglutarate = (S)-3-methyl-2-oxopentanoate + L-glutamate [RHEA:24801]

Pathway: L-isoleucine biosynthesis (amino-acid biosynthesis) in Aphanothece hegewaldii CCALA 016.
